Organism: Pontibacter ummariensis. Proteins placed by automatic annotation (unreviewed entries).

Sub-pathway: nicotinate D-ribonucleotide from nicotinate
Step 1 of 1: nicotinate phosphoribosyltransferase (EC 6.3.4.21). Genes: SAMN06296052_12925 (A0A239KIR7)
  5-phospho-alpha-D-ribose 1-diphosphate + nicotinate + ATP + H2O = nicotinate beta-D-ribonucleotide + ADP + phosphate + diphosphate [RHEA:36163]

Sub-pathway: quinolinate from L-kynurenine
Step 1 of 3: kynurenine 3-monooxygenase (EC 1.14.13.9). Genes: kmo (SAMN06296052_11268, A0A239GXU1)
  L-kynurenine + NADPH + O2 + H(+) = 3-hydroxy-L-kynurenine + NADP(+) + H2O [RHEA:20545]
Step 2 of 3: kynureninase (EC 3.7.1.3). Genes: kynU (SAMN06296052_11262, A0A239GYB6)
  3-hydroxy-L-kynurenine + H2O = 3-hydroxyanthranilate + L-alanine + H(+) [RHEA:25143]
  L-kynurenine + H2O = anthranilate + L-alanine + H(+) [RHEA:16813]
Step 3 of 3: 3-hydroxyanthranilate 3,4-dioxygenase (EC 1.13.11.6). Genes: nbaC (SAMN06296052_11260, A0A239GX37)
  3-hydroxyanthranilate + O2 = (2Z,4Z)-2-amino-3-carboxymuconate 6-semialdehyde [RHEA:17953]

Sub-pathway: nicotinate D-ribonucleotide from quinolinate
Step 1 of 1: nicotinate-nucleotide diphosphorylase (carboxylating) (EC 2.4.2.19). Genes: SAMN06296052_103141 (A0A239CMA2)
  nicotinate beta-D-ribonucleotide + CO2 + diphosphate = quinolinate + 5-phospho-alpha-D-ribose 1-diphosphate + 2 H(+) [RHEA:12733]

Sub-pathway: deamido-NAD(+) from nicotinate D-ribonucleotide
Step 1 of 1: nicotinate-nucleotide adenylyltransferase (EC 2.7.7.18). Genes: nadD (SAMN06296052_10116, A0A239AY80)
  nicotinate beta-D-ribonucleotide + ATP + H(+) = deamido-NAD(+) + diphosphate [RHEA:22860]

Sub-pathway: NAD(+) from deamido-NAD(+) (L-Gln route)
Step 1 of 1: NAD(+) synthase (glutamine-hydrolyzing) (EC 6.3.5.1). Genes: nadE (SAMN06296052_106134, A0A239EGC6)
  deamido-NAD(+) + L-glutamine + ATP + H2O = L-glutamate + AMP + diphosphate + NAD(+) + H(+) [RHEA:24384]

Pathway: NAD(+) biosynthesis (cofactor biosynthesis) in Pontibacter ummariensis.
